One subsystem of Gut microbiome atlas model msp_0973, a genome-scale metabolic model of unclassified Erysipelotrichaceae (metagenomic species pangenome msp_0973): 15 reactions.
The model file names no subsystems; reactions are grouped by the subsystem or pathway that their identifiers have in BiGG, VMH, KEGG or MetaCyc, so a group may be only a fragment of its pathway.

1. Hexosaminidase, EC 3.2.1.52
   H2O + Chitobiose -> 2 N-Acetyl-D-glucosamine  (cytosol)

2. CTP:N-acylneuraminate cytidylyltransferase, EC 2.7.7.43
   CTP + Neu5Ac -> PPi + CMP-N-acetylneuraminate  (cytosol)

3. D-Glucosamine 1-phosphate 1,6-phosphomutase, EC 5.4.2.10, 5.4.2.2
   D-Glucosamine1-phosphate <-> D-Glucosamine phosphate  (cytosol)

4. D-Glucosamine-6-phosphate ketol-isomerase(deaminating), EC 3.5.99.6
   H2O + D-Glucosamine phosphate <-> NH3 + D-fructose-6-phosphate  (cytosol)

5. CTP:N-acylneuraminate cytidylyltransferase, EC 2.7.7.43
   CTP + NeuNGc -> PPi + CMP-NeuNGc  (cytosol)

6. Acetyl-CoA:D-glucosamine-1-phosphate N-acetyltransferase, EC 2.3.1.157, 2.3.1.4
   Acetyl-CoA + D-Glucosamine1-phosphate -> CoA + H+ + N-Acetyl-D-glucosamine1-phosphate  (cytosol)

7. UTP:N-acetyl-alpha-D-glucosamine-1-phosphate uridylyltransferase, EC 2.7.7.23
   UTP + N-Acetyl-D-glucosamine1-phosphate <-> PPi + UDP-N-acetylglucosamine  (cytosol)

8. UDP-N-acetyl-D-glucosamine 2-epimerase, EC 5.1.3.14
   UDP-N-acetylglucosamine <-> UDP-N-acetyl-D-mannosamine  (cytosol)

9. rxn01953, EC 3.1.4.-, 5.1.3.14
   H2O + UDP-N-acetyl-D-mannosamine -> UDP + N-Acetyl-D-mannosamine  (cytosol)

10. UDP-N-acetyl-D-mannosamine:NAD+ 1-oxidoreductase, EC 1.1.1.-
   H2O + 2 NAD + UDP-N-acetyl-D-mannosamine -> 2 NADH + 3 H+ + UDP-N-acetyl-D-mannosaminouronate  (cytosol)

11. Phosphoenolpyruvate:UDP-N-acetyl-D-glucosamine, EC 2.5.1.7
   UDP-N-acetylglucosamine + Phosphoenolpyruvate <-> Phosphate + H+ + UDP-N-acetylglucosamine enolpyruvate  (cytosol)

12. UDP-N-acetylmuramate:NADP+ oxidoreductase, EC 1.1.1.158
   NADH + H+ + UDP-N-acetylglucosamine enolpyruvate -> NAD + UDP-MurNAc  (cytosol)

13. UDP-N-acetylmuramate:NADP+ oxidoreductase, EC 1.1.1.158
   NADPH + H+ + UDP-N-acetylglucosamine enolpyruvate -> NADP + UDP-MurNAc  (cytosol)

14. N-acetylmuramate 6-phosphate hydrolase, EC 4.2.1.126
   H2O + MurNAc 6-phosphate -> D-Lactate + N-Acetyl-D-glucosamine 6-phosphate  (cytosol)

15. N-Acetyl-D-glucosamine-6-phosphate amidohydrolase, EC 3.5.1.25
   H2O + N-Acetyl-D-glucosamine 6-phosphate -> Acetate + D-Glucosamine phosphate  (cytosol)

Subsystem: Amino sugar and nucleotide sugar metabolism